Organism: Desulfonema ishimotonii. Proteins placed by automatic annotation (unreviewed entries).

Sub-pathway: AMP from IMP
Step 1 of 2: adenylosuccinate synthase (EC 6.3.4.4). Genes: purA (DENIS_1048, A0A401FT25)
  IMP + L-aspartate + GTP = N(6)-(1,2-dicarboxyethyl)-AMP + GDP + phosphate + 2 H(+) [RHEA:15753]
Step 2 of 2: adenylosuccinate lyase (EC 4.3.2.2). Genes: DENIS_0826 (A0A401FSE8)
  (2S)-2-[5-amino-1-(5-phospho-beta-D-ribosyl)imidazole-4-carboxamido]succinate = 5-amino-1-(5-phospho-beta-D-ribosyl)imidazole-4-carboxamide + fumarate [RHEA:23920]
  N(6)-(1,2-dicarboxyethyl)-AMP = fumarate + AMP [RHEA:16853]

Pathway: AMP biosynthesis via de novo pathway (purine metabolism) in Desulfonema ishimotonii.
